A KEGG organism pathway
Organism: Microbulbifer sp. THAF38 (Prokaryotes > Bacteria > other Gammaproteobacteria > Microbulbifer)
Projected from a reference pathway through KEGG orthologs, so not all of it need apply to this organism.

Reactions
- Malonyl-CoA + Acyl-carrier protein => Malonyl-[acyl-carrier protein]. Malonyl-CoA + Acyl-carrier protein <=> CoA + Malonyl-[acyl-carrier protein] (R01626, EC 2.3.1.39). Catalysed by [acyl-carrier-protein] S-malonyltransferase: fabD (FIU95_09030).
- Apo-[acyl-carrier protein] => Acyl-carrier protein. CoA + Apo-[acyl-carrier protein] <=> Adenosine 3',5'-bisphosphate + Acyl-carrier protein (R01625, EC 2.7.8.7). Catalysed by holo-[acyl-carrier protein] synthase: acpS (FIU95_06725); enterobactin synthetase component D / holo-[acyl-carrier protein] synthase: npt (FIU95_13360).

Other genes on the map
- acpP (FIU95_09040): Acyl carrier protein [K02078]

This pathway is Mycolic acid biosynthesis - Microbulbifer sp. THAF38.
KEGG pathway mict00074
Class: Metabolism > Lipid metabolism
